Sphingolipid metabolism in Tetradesmus obliquus

Class: Lipid metabolism. Proteins placed by automatic annotation (unreviewed entries).

Member: serine C-palmitoyltransferase (EC 2.3.1.50). Genes: BQ4739_LOCUS16469 (A0A383WER8)
  L-serine + hexadecanoyl-CoA + H(+) = 3-oxosphinganine + CO2 + CoA [RHEA:14761]
Other members. Genes: BQ4739_LOCUS2867 (A0A383V9M2), BQ4739_LOCUS16387 (A0A383WFM5)
